N-acetylmuramate degradation in Actinocrispum wychmicini

Class: Amino-sugar metabolism. Proteins placed by automatic annotation (unreviewed entries).

Member: N-acetylmuramic acid 6-phosphate etherase (EC 4.2.1.126). Genes: murQ (EV192_10155, A0A4R2K3F6)
  N-acetyl-D-muramate 6-phosphate + H2O = N-acetyl-D-glucosamine 6-phosphate + (R)-lactate [RHEA:26410]
